MapMan bin: Protein biosynthesis > organelle machinery > plastidial ribosome > large ribosomal subunit proteome > component psRPL28
Species: Digitaria exilis
Database: MapMan bin assignment (PLAZA 5.0)
Identifier: 17.7.2.1.24
Parent bin: Protein biosynthesis > organelle machinery > plastidial ribosome > large ribosomal subunit proteome

Genes assigned to this bin (2):
- Dexi9B01G0022080
- Dexi9A01G0022610
